Organism: Homo sapiens
Modification: phosphorylation
Evidence: text mining, prediction, high-throughput screens or automatic expansion of pathway diagrams; not curated as such by hand; the effect may be indirect

Proteins and sites reported downstream:
- EGFR: Tyr1092 [REACH; PMID 29358688]

Upstream protein: LRIG2
Protein name: Leucine-rich repeats and immunoglobulin-like domains protein 2